A KEGG organism pathway
Organism: Strigops habroptila (Kakapo) (Eukaryotes > Animals > Birds > Psittaciformes)
The steps and any description are KEGG's general ones. This genome's genes are matched to them by orthology.

## Genes
* TYRO3 (115606873): tyrosine-protein kinase receptor TYRO3 isoform X1 [K05116; EC 2.7.10.1]
* 115603406: C-type lectin domain family 4 member L/M [K06563]
* PHB1 (115617877): prohibitin [K17080]
* 115615899: hepatitis A virus cellular receptor 1 [K20413]
* MXRA8 (115617284): matrix remodeling-associated protein 8 [K24402]

Name of this pathway: Virion - Flavivirus and Alphavirus - Strigops habroptila (Kakapo)
KEGG pathway shab03264
Class: Genetic Information Processing > Information processing in viruses
